Organism: Oryzias melastigma. Proteins placed by automatic annotation (unreviewed entries).

Sub-pathway: dUMP from dCTP (dUTP route)
Step 2 of 2: dUTP diphosphatase (EC 3.6.1.23). Genes: ENSOMEG00000009841.1 (A0A3B3BSG0)
  dUTP + H2O = dUMP + diphosphate + H(+) [RHEA:10248]

Pathway: dUMP biosynthesis (pyrimidine metabolism) in Oryzias melastigma.
